D-ribose degradation in Mesorhizobium sangaii

Class: Carbohydrate metabolism. Proteins placed by automatic annotation (unreviewed entries).

Sub-pathway: D-ribose 5-phosphate from beta-D-ribopyranose
Step 2 of 2: ribokinase (EC 2.7.1.15). Genes: rbsK (HNQ71_000228, A0A841NWZ7), rbsK (HNQ71_005960, A0A841PD86), rbsK (HNQ71_005290, A0A841PIW6)
  D-ribose + ATP = D-ribose 5-phosphate + ADP + H(+) [RHEA:13697]
